# Valine, leucine and isoleucine biosynthesis - Mesorhizobium huakuii
KEGG pathway mhua00290
Organism: Mesorhizobium huakuii (Prokaryotes > Bacteria > Alphaproteobacteria > Mesorhizobium)
The steps and any description are KEGG's general ones. This genome's genes are matched to them by orthology.
Class: Metabolism > Amino acid metabolism

Valine/isoleucine biosynthesis, pyruvate => valine / 2-oxobutanoate => isoleucine (module M00019, complete in this genome)
Step 1: Pyruvate => (S)-2-Acetolactate. (S)-2-Acetolactate + CO2 <=> 2 Pyruvate (R00226, EC 2.2.1.6). Catalysed by acetolactate synthase I/II/III large subunit: MCHK_0674, MCHK_09470, MCHK_3228, MCHK_4953, MCHK_6254; acetolactate synthase I/III small subunit: ilvN (MCHK_3072).
Step 2: (S)-2-Acetolactate <=> 3-Hydroxy-3-methyl-2-oxobutanoic acid (R05071, EC 1.1.1.86). Catalysed by ketol-acid reductoisomerase: ilvC (MCHK_3046).
Step 3: 3-Hydroxy-3-methyl-2-oxobutanoic acid <=> (R)-2,3-Dihydroxy-3-methylbutanoate. (R)-2,3-Dihydroxy-3-methylbutanoate + NADP+ <=> 3-Hydroxy-3-methyl-2-oxobutanoic acid + NADPH + H+ (R04440, EC 1.1.1.86). Catalysed by ketol-acid reductoisomerase: ilvC.
- Alternative to steps 2-3: (S)-2-Acetolactate => (R)-2,3-Dihydroxy-3-methylbutanoate. (R)-2,3-Dihydroxy-3-methylbutanoate + NADP+ <=> (S)-2-Acetolactate + NADPH + H+ (R04439, EC 1.1.1.86). Catalysed by ketol-acid reductoisomerase: ilvC.
Step 4: (R)-2,3-Dihydroxy-3-methylbutanoate => 3-Methyl-2-oxobutanoic acid. (R)-2,3-Dihydroxy-3-methylbutanoate <=> 3-Methyl-2-oxobutanoic acid + H2O (R04441, EC 4.2.1.9). Catalysed by dihydroxy-acid dehydratase: ilvD (MCHK_2742), ilvD (MCHK_6393).
Step 5: 3-Methyl-2-oxobutanoic acid => L-Valine. L-Valine + 2-Oxoglutarate <=> 3-Methyl-2-oxobutanoic acid + L-Glutamate (R01214, EC 2.6.1.42). Catalysed by branched-chain amino acid aminotransferase: MCHK_1100, MCHK_4246.
Step 6: New starting compound: 2-Oxobutanoate => (S)-2-Aceto-2-hydroxybutanoate. Pyruvate + 2-Oxobutanoate <=> (S)-2-Aceto-2-hydroxybutanoate + CO2 (R08648, EC 2.2.1.6). Catalysed by acetolactate synthase I/II/III large subunit: MCHK_0674, MCHK_09470, MCHK_3228, MCHK_4953, MCHK_6254; acetolactate synthase I/III small subunit: ilvN.
Step 7: (S)-2-Aceto-2-hydroxybutanoate <=> (R)-3-Hydroxy-3-methyl-2-oxopentanoate (R05069, EC 1.1.1.86). Catalysed by ketol-acid reductoisomerase: ilvC.
Step 8: (R)-3-Hydroxy-3-methyl-2-oxopentanoate <=> (R)-2,3-Dihydroxy-3-methylpentanoate. (R)-2,3-Dihydroxy-3-methylpentanoate + NADP+ <=> (R)-3-Hydroxy-3-methyl-2-oxopentanoate + NADPH + H+ (R05068, EC 1.1.1.86). Catalysed by ketol-acid reductoisomerase: ilvC.
Step 9: (R)-2,3-Dihydroxy-3-methylpentanoate => (S)-3-Methyl-2-oxopentanoic acid. (R)-2,3-Dihydroxy-3-methylpentanoate <=> (S)-3-Methyl-2-oxopentanoic acid + H2O (R05070, EC 4.2.1.9). Catalysed by dihydroxy-acid dehydratase: ilvD.
Step 10: (S)-3-Methyl-2-oxopentanoic acid => L-Isoleucine. L-Isoleucine + 2-Oxoglutarate <=> (S)-3-Methyl-2-oxopentanoic acid + L-Glutamate (R02199, EC 2.6.1.42). Catalysed by branched-chain amino acid aminotransferase: MCHK_1100, MCHK_4246.

Leucine biosynthesis, 2-oxoisovalerate => 2-oxoisocaproate (module M00432, complete in this genome)
Step 1: 3-Methyl-2-oxobutanoic acid + Acetyl-CoA => alpha-Isopropylmalate. alpha-Isopropylmalate + CoA <=> Acetyl-CoA + 3-Methyl-2-oxobutanoic acid + H2O (R01213, EC 2.3.3.13). Catalysed by 2-isopropylmalate synthase: MCHK_1235, leuA (MCHK_4353).
Step 2: alpha-Isopropylmalate <=> (2R,3S)-3-Isopropylmalate. alpha-Isopropylmalate <=> 2-Isopropylmaleate + H2O (R03968, EC 4.2.1.33). Catalysed by 3-isopropylmalate/(R)-2-methylmalate dehydratase large subunit: leuC (MCHK_5496); 3-isopropylmalate/(R)-2-methylmalate dehydratase small subunit: leuD (MCHK_5594). Then: (2R,3S)-3-Isopropylmalate <=> 2-Isopropylmaleate + H2O (R04001, EC 4.2.1.33). Catalysed by 3-isopropylmalate/(R)-2-methylmalate dehydratase large subunit: leuC; 3-isopropylmalate/(R)-2-methylmalate dehydratase small subunit: leuD.
Step 3: (2R,3S)-3-Isopropylmalate => 4-Methyl-2-oxopentanoate. (2R,3S)-3-Isopropylmalate + NAD+ <=> (2S)-2-Isopropyl-3-oxosuccinate + NADH + H+ (R04426, EC 1.1.1.85). Catalysed by 3-isopropylmalate dehydrogenase: leuB (MCHK_5590). Then: 4-Methyl-2-oxopentanoate + CO2 <=> (2S)-2-Isopropyl-3-oxosuccinate (R01652). Non-enzymatic.

Isoleucine biosynthesis, pyruvate => 2-oxobutanoate (module M00535, partly present)
Step 1: Pyruvate => (R)-2-Methylmalate. Reaction R07399. No gene is listed for this step.
Step 2: (R)-2-Methylmalate => 2-Methylmaleate. (R)-2-Methylmalate <=> 2-Methylmaleate + H2O (R03896, EC 4.2.1.35). Catalysed by 3-isopropylmalate/(R)-2-methylmalate dehydratase large subunit: leuC; 3-isopropylmalate/(R)-2-methylmalate dehydratase small subunit: leuD.
Step 3: 2-Methylmaleate => D-erythro-3-Methylmalate. 2-Methylmaleate + H2O <=> D-erythro-3-Methylmalate (R03898, EC 4.2.1.35). Catalysed by 3-isopropylmalate/(R)-2-methylmalate dehydratase large subunit: leuC; 3-isopropylmalate/(R)-2-methylmalate dehydratase small subunit: leuD.
Step 4: D-erythro-3-Methylmalate => 2-Oxobutanoate. 2-Oxobutanoate + CO2 + NADH + H+ <=> D-erythro-3-Methylmalate + NAD+ (R00994, EC 1.1.1.85). Catalysed by 3-isopropylmalate dehydrogenase: leuB.

Further reactions
- L-Threonine => 2-Oxobutanoate. L-Threonine <=> 2-Oxobutanoate + Ammonia (R00996, EC 4.3.1.19). Catalysed by threonine dehydratase: eutB (MCHK_0650), MCHK_1079, ilvA (MCHK_1956), MCHK_4909, MCHK_5740.
- L-Leucine <=> 4-Methyl-2-oxopentanoate. L-Leucine + 2-Oxoglutarate <=> 4-Methyl-2-oxopentanoate + L-Glutamate (R01090, EC 2.6.1.42). Catalysed by branched-chain amino acid aminotransferase: MCHK_1100, MCHK_4246.

Modules complete in this genome
- Valine/isoleucine biosynthesis, pyruvate => valine / 2-oxobutanoate => isoleucine (M00019)
- Isoleucine biosynthesis, threonine => 2-oxobutanoate => isoleucine (M00570)
- Leucine biosynthesis, 2-oxoisovalerate => 2-oxoisocaproate (M00432)
